EMBL GEMs Herbiconiux ginsengi CGMCC 4 3491: Galactose metabolism
Organism: Herbiconiux ginsengi CGMCC 4 3491
6 reactions and 4 genes.
The model file names no subsystems; reactions are grouped by the subsystem or pathway that their identifiers have in BiGG, VMH, KEGG or MetaCyc, so a group may be only a fragment of its pathway.

1. 6-phospho-beta-galactosidase
   H2O + Lactose-6-phosphate → D-Glucose + D-Galactose 6-phosphate  (cytosol)
   Genes: WP_092549971.1

2. Galactose-6-phosphate isomerase
   D-Galactose 6-phosphate ⇌ D-Tagatose 6-phosphate  (cytosol)

3. Galactose 1 phosphate uridylyltransferase, EC 2.7.7.64
   Alpha-D-Galactose 1-phosphate + H+ + UTP ⇌ Diphosphate + UDPgalactose  (cytosol)
   Genes: WP_092557805.1

4. Raffinose galactohydrolase, EC 3.2.1.22
   H2O + Raffinose → D-Galactose + Sucrose  (cytosol)
   Genes: WP_092549532.1

5. Beta-glucuronidase (tryptophanyl)
   H2O + Tryptophanyl-beta-D-glucuronide → D-Glucuronate + H+ + L-Tryptophan  (cytosol)
   Genes: WP_092549785.1

6. Glucuronosyltransferase (tryptophanyl)
   L-Tryptophan + UDP-D-glucuronate ⇌ UDP + Tryptophanyl-beta-D-glucuronide  (cytosol)

Genes: WP_092549971.1, WP_092557805.1, WP_092549785.1, WP_092549532.1